Glycerophospholipid metabolism in Denitrobacterium detoxificans NPOH1
Subsystem of EMBL GEMs Denitrobacterium detoxificans NPOH1, a genome-scale metabolic model of Denitrobacterium detoxificans NPOH1. It holds 87 reactions and 11 genes.
The model file names no subsystems; reactions are grouped by the subsystem or pathway that their identifiers have in BiGG, VMH, KEGG or MetaCyc, so a group may be only a fragment of its pathway.

- H+ + Phosphate + Cis-tetradec-7-enoyl-[acyl-carrier protein] (n-C14:1) -> Acyl carrier protein + Tetradecanoyl-phosphate (n-C14:1) in the cytosol. Acyl-(acyl carrier protein):phosphate acyltransferase (C14:1), no gene assigned.
- Glycerol 3-phosphate + Tetradecanoyl-phosphate (n-C14:1) -> 1-tetradec-7-enoyl-sn-glycerol 3-phosphate + H+ + Phosphate in the cytosol. Acyl-phosphate:glycerol-3-phosphate acyltransferase (C14:1), encoded by WP_066662338.1.
- 1-tetradec-7-enoyl-sn-glycerol 3-phosphate + Cis-tetradec-7-enoyl-[acyl-carrier protein] (n-C14:1) -> Acyl carrier protein + 1,2-ditetradec-7-enoyl-sn-glycerol 3-phosphate in the cytosol. 1-tetradec-7-enoyl-sn-glycerol 3-phosphate O-acyltransferase (n-C14:1) (EC 2.3.1.51), no gene assigned.
- CTP + H+ + 1,2-ditetradec-7-enoyl-sn-glycerol 3-phosphate -> CDP-1,2-ditetradec-7-enoylglycerol + Diphosphate in the cytosol. CDP-diacylglycerol synthetase (n-C14:1) (EC 2.7.7.41), encoded by WP_066664826.1.
- CDP-1,2-ditetradec-7-enoylglycerol + Glycerol 3-phosphate -> CMP + H+ + Phosphatidylglycerophosphate (ditetradec-7-enoyl, n-C14:1) in the cytosol. Phosphatidylglycerol synthase (n-C14:1), encoded by WP_066662455.1 or WP_066665250.1.
- 1,2-Diacyl-sn-glycerol (didodecanoyl, n-C12:0) + ATP -> ADP + H+ + 1,2-didodecanoyl-sn-glycerol 3-phosphate in the cytosol. Diacylglycerol kinase (n-C12:0), encoded by WP_082867889.1.
- CTP + H+ + 1,2-didodecanoyl-sn-glycerol 3-phosphate -> CDP-1,2-didodecanoylglycerol + Diphosphate in the cytosol. CDP-diacylglycerol synthetase (n-C12:0) (EC 2.7.7.41), encoded by WP_066664826.1 or WP_082867893.1.
- CDP-1,2-didodecanoylglycerol + Glycerol 3-phosphate -> CMP + H+ + Phosphatidylglycerophosphate (didodecanoyl, n-C12:0) in the cytosol. Phosphatidylglycerol synthase (n-C12:0) (EC 2.7.8.5), encoded by WP_066662455.1 or WP_066662518.1 or WP_066665250.1.
- 1,2-Diacyl-sn-glycerol (ditetradecanoyl, n-C14:0) + ATP -> ADP + H+ + 1,2-ditetradecanoyl-sn-glycerol 3-phosphate in the cytosol. Diacylglycerol kinase (n-C14:0), encoded by WP_082867889.1.
- CTP + H+ + 1,2-ditetradecanoyl-sn-glycerol 3-phosphate -> CDP-1,2-ditetradecanoylglycerol + Diphosphate in the cytosol. CDP-diacylglycerol synthetase (n-C14:0) (EC 2.7.7.41), encoded by WP_066664826.1 or WP_082867893.1.
- CDP-1,2-ditetradecanoylglycerol + Glycerol 3-phosphate -> CMP + H+ + Phosphatidylglycerophosphate (ditetradecanoyl, n-C14:0) in the cytosol. Phosphatidylglycerol synthase (n-C14:0), encoded by WP_066662455.1 or WP_066662518.1 or WP_066665250.1.
- 1,2-Diacyl-sn-glycerol (ditetradec-7-enoyl, n-C14:1) + ATP -> ADP + H+ + 1,2-ditetradec-7-enoyl-sn-glycerol 3-phosphate in the cytosol. Diacylglycerol kinase (n-C14:1), no gene assigned.
- 1,2-Diacyl-sn-glycerol (dihexadecanoyl, n-C16:0) + ATP -> ADP + H+ + 1,2-dihexadecanoyl-sn-glycerol 3-phosphate in the cytosol. Diacylglycerol kinase (n-C16:0) (EC 2.7.1.107), encoded by WP_082867889.1.
- CTP + H+ + 1,2-dihexadecanoyl-sn-glycerol 3-phosphate -> CDP-1,2-dihexadecanoylglycerol + Diphosphate in the cytosol. CDP-diacylglycerol synthetase (n-C16:0) (EC 2.7.7.41), encoded by WP_066664826.1 or WP_082867893.1.
- CDP-1,2-dihexadecanoylglycerol + Glycerol 3-phosphate -> CMP + H+ + Phosphatidylglycerophosphate (dihexadecanoyl, n-C16:0) in the cytosol. Phosphatidylglycerol synthase (n-C16:0) (EC 2.7.8.5), encoded by WP_066662455.1 or WP_066662518.1 or WP_066665250.1.
- 1,2-Diacyl-sn-glycerol (dihexadec-9-enoyl, n-C16:1) + ATP -> ADP + H+ + 1,2-dihexadec-9-enoyl-sn-glycerol 3-phosphate in the cytosol. Diacylglycerol kinase (n-C16:1), encoded by WP_082867889.1.
- CTP + H+ + 1,2-dihexadec-9-enoyl-sn-glycerol 3-phosphate -> CDP-1,2-dihexadec-9-enoylglycerol + Diphosphate in the cytosol. CDP-diacylglycerol synthetase (n-C16:1) (EC 2.7.7.41), encoded by WP_066664826.1 or WP_082867893.1.
- CDP-1,2-dihexadec-9-enoylglycerol + Glycerol 3-phosphate -> CMP + H+ + Phosphatidylglycerophosphate (dihexadec-9-enoyl, n-C16:1) in the cytosol. Phosphatidylglycerol synthase (n-C16:1) (EC 2.7.8.5), encoded by WP_066662455.1 or WP_066662518.1 or WP_066665250.1.
- 1,2-Diacyl-sn-glycerol (dioctadecanoyl, n-C18:0) + ATP -> ADP + H+ + 1,2-dioctadecanoyl-sn-glycerol 3-phosphate in the cytosol. Diacylglycerol kinase (n-C18:0), encoded by WP_082867889.1.
- CTP + H+ + 1,2-dioctadecanoyl-sn-glycerol 3-phosphate -> CDP-1,2-dioctadecanoylglycerol + Diphosphate in the cytosol. CDP-diacylglycerol synthetase (n-C18:0) (EC 2.7.7.41), encoded by WP_066664826.1 or WP_082867893.1.
- CDP-1,2-dioctadecanoylglycerol + Glycerol 3-phosphate -> CMP + H+ + Phosphatidylglycerophosphate (dioctadecanoyl, n-C18:0) in the cytosol. Phosphatidylglycerol synthase (n-C18:0) (EC 2.7.8.5), encoded by WP_066662455.1 or WP_066662518.1 or WP_066665250.1.
- 1,2-Diacyl-sn-glycerol (dioctadec-11-enoyl, n-C18:1) + ATP -> ADP + H+ + 1,2-dioctadec-11-enoyl-sn-glycerol 3-phosphate in the cytosol. Diacylglycerol kinase (n-C18:1), encoded by WP_082867889.1.
- CTP + H+ + 1,2-dioctadec-11-enoyl-sn-glycerol 3-phosphate -> CDP-1,2-dioctadec-11-enoylglycerol + Diphosphate in the cytosol. CDP-diacylglycerol synthetase (n-C18:1) (EC 2.7.7.41), encoded by WP_066664826.1 or WP_082867893.1.
- CDP-1,2-dioctadec-11-enoylglycerol + Glycerol 3-phosphate -> CMP + H+ + Phosphatidylglycerophosphate (dioctadec-11-enoyl, n-C18:1) in the cytosol. Phosphatidylglycerol synthase (n-C18:1) (EC 2.7.8.5), encoded by WP_066662455.1 or WP_066662518.1 or WP_066665250.1.
- 2-Acyl-sn-glycero-3-phosphoglycerol (n-C12:0) + H2O -> Dodecanoate (n-C12:0) + Glycerophosphoglycerol + H+ in the cytosol. Lysophospholipase L2 (2-acylglycerophosphoglycerol, n-C12:0), no gene assigned.
- 2-Acyl-sn-glycero-3-phosphoethanolamine (n-C12:0) + ATP + Dodecanoate (n-C12:0) -> AMP + Phosphatidylethanolamine (didodecanoyl, n-C12:0) + Diphosphate in the cytosol. 2-acyl-glycerophospho-ethanolamine acyltransferase (n-C12:0), encoded by WP_082867841.1 or WP_082867853.1.
- 2-Acyl-sn-glycero-3-phosphoglycerol (n-C12:0) + ATP + Dodecanoate (n-C12:0) -> AMP + Phosphatidylglycerol (didodecanoyl, n-C12:0) + Diphosphate in the cytosol. 2-acyl-glycerophospho-glycerol acyltransferase (n-C12:0), encoded by WP_082867841.1 or WP_082867853.1.
- Glycerophosphoglycerol + H2O -> Glycerol + Glycerol 3-phosphate + H+ in the cytosol. Glycerophosphodiester phosphodiesterase (Glycerophosphoglycerol) (EC 3.1.4.46), no gene assigned.
- Dodecanoyl-ACP (n-C12:0ACP) + Glycerol 3-phosphate -> 1-dodecanoyl-sn-glycerol 3-phosphate + Acyl carrier protein in the cytosol. Glycerol-3-phosphate acyltransferase (C12:0) (EC 2.3.1.15), encoded by WP_066661752.1.
- 1-dodecanoyl-sn-glycerol 3-phosphate + Dodecanoyl-ACP (n-C12:0ACP) -> Acyl carrier protein + 1,2-didodecanoyl-sn-glycerol 3-phosphate in the cytosol. 1-tetradecanoyl-sn-glycerol 3-phosphate O-acyltransferase (n-C12:0) (EC 2.3.1.51), no gene assigned.
- Glycerol 3-phosphate + Myristoyl-ACP (n-C14:0ACP) -> 1-tetradecanoyl-sn-glycerol 3-phosphate + Acyl carrier protein in the cytosol. Glycerol-3-phosphate acyltransferase (C14:0) (EC 2.3.1.15), encoded by WP_066661752.1.
- 1-tetradecanoyl-sn-glycerol 3-phosphate + Myristoyl-ACP (n-C14:0ACP) -> Acyl carrier protein + 1,2-ditetradecanoyl-sn-glycerol 3-phosphate in the cytosol. 1-tetradecanoyl-sn-glycerol 3-phosphate O-acyltransferase (n-C14:0) (EC 2.3.1.51), no gene assigned.
- Glycerol 3-phosphate + Palmitoyl-ACP (n-C16:0ACP) -> 1-hexadecanoyl-sn-glycerol 3-phosphate + Acyl carrier protein in the cytosol. Glycerol-3-phosphate acyltransferase (C16:0) (EC 2.3.1.15), encoded by WP_066661752.1.
- 1-hexadecanoyl-sn-glycerol 3-phosphate + Palmitoyl-ACP (n-C16:0ACP) -> Acyl carrier protein + 1,2-dihexadecanoyl-sn-glycerol 3-phosphate in the cytosol. 1-hexadecanoyl-sn-glycerol 3-phosphate O-acyltransferase (n-C16:0) (EC 2.3.1.51), no gene assigned.
- Glycerol 3-phosphate + Cis-hexadec-9-enoyl-[acyl-carrier protein] (n-C16:1) -> 1-hexadec-9-enoyl-sn-glycerol 3-phosphate + Acyl carrier protein in the cytosol. Glycerol-3-phosphate acyltransferase (C16:1) (EC 2.3.1.15), encoded by WP_066661752.1.
- 1-hexadec-9-enoyl-sn-glycerol 3-phosphate + Cis-hexadec-9-enoyl-[acyl-carrier protein] (n-C16:1) -> Acyl carrier protein + 1,2-dihexadec-9-enoyl-sn-glycerol 3-phosphate in the cytosol. 1-hexadec-7-enoyl-sn-glycerol 3-phosphate O-acyltransferase (n-C16:1) (EC 2.3.1.51), no gene assigned.
- Glycerol 3-phosphate + Octadecanoyl-ACP (n-C18:0ACP) -> 1-octadecanoyl-sn-glycerol 3-phosphate + Acyl carrier protein in the cytosol. Glycerol-3-phosphate acyltransferase (C18:0) (EC 2.3.1.15), encoded by WP_066661752.1.
- 1-octadecanoyl-sn-glycerol 3-phosphate + Octadecanoyl-ACP (n-C18:0ACP) -> Acyl carrier protein + 1,2-dioctadecanoyl-sn-glycerol 3-phosphate in the cytosol. 1-octadecanoyl-sn-glycerol 3-phosphate O-acyltransferase (n-C18:0) (EC 2.3.1.51), no gene assigned.
- Glycerol 3-phosphate + Cis-octadec-11-enoyl-[acyl-carrier protein] (n-C18:1) -> 1-octadec-11-enoyl-sn-glycerol 3-phosphate + Acyl carrier protein in the cytosol. Glycerol-3-phosphate acyltransferase (C18:1) (EC 2.3.1.15), encoded by WP_066661752.1.
- 1-octadec-11-enoyl-sn-glycerol 3-phosphate + Cis-octadec-11-enoyl-[acyl-carrier protein] (n-C18:1) -> Acyl carrier protein + 1,2-dioctadec-11-enoyl-sn-glycerol 3-phosphate in the cytosol. 1-octadec-7-enoyl-sn-glycerol 3-phosphate O-acyltransferase (n-C18:1) (EC 2.3.1.51), no gene assigned.
- Glycerol 3-phosphate + NAD+ <-> Dihydroxyacetone phosphate + H+ + NADH in the cytosol. Glycerol-3-phosphate dehydrogenase (NAD) (EC 1.1.1.94), encoded by WP_066662339.1.
- 2-Acyl-sn-glycero-3-phosphoglycerol (n-C14:0) + H2O -> Glycerophosphoglycerol + H+ + Tetradecanoate (n-C14:0) in the cytosol. Lysophospholipase L2 (2-acylglycerophosphoglycerol, n-C14:0), no gene assigned.
- 2-Acyl-sn-glycero-3-phosphoethanolamine (n-C14:0) + ATP + Tetradecanoate (n-C14:0) -> AMP + Phosphatidylethanolamine (ditetradecanoyl, n-C14:0) + Diphosphate in the cytosol. 2-acyl-glycerophospho-ethanolamine acyltransferase (n-C14:0), encoded by WP_082867841.1 or WP_082867853.1.
- 2-Acyl-sn-glycero-3-phosphoglycerol (n-C14:0) + ATP + Tetradecanoate (n-C14:0) -> AMP + Phosphatidylglycerol (ditetradecanoyl, n-C14:0) + Diphosphate in the cytosol. 2-acyl-glycerophospho-glycerol acyltransferase (n-C14:0), encoded by WP_082867841.1 or WP_082867853.1.
- 2-Acyl-sn-glycero-3-phosphoglycerol (n-C14:1) + H2O -> Glycerophosphoglycerol + H+ + Tetradecenoate (n-C14:1) in the cytosol. Lysophospholipase L2 (2-acylglycerophosphoglycerol, n-C14:1), no gene assigned.
- 2-Acyl-sn-glycero-3-phosphoethanolamine (n-C14:1) + ATP + Tetradecenoate (n-C14:1) -> AMP + Phosphatidylethanolamine (ditetradec-7-enoyl, n-C14:1) + Diphosphate in the cytosol. 2-acyl-glycerophospho-ethanolamine acyltransferase (n-C14:1), encoded by WP_082867841.1 or WP_082867853.1.
- 2-Acyl-sn-glycero-3-phosphoglycerol (n-C14:1) + ATP + Tetradecenoate (n-C14:1) -> AMP + Phosphatidylglycerol (ditetradec-7-enoyl, n-C14:1) + Diphosphate in the cytosol. 2-acyl-glycerophospho-glycerol acyltransferase (n-C14:1), encoded by WP_082867841.1 or WP_082867853.1.
- 2-Acyl-sn-glycero-3-phosphoglycerol (n-C16:0) + H2O -> Glycerophosphoglycerol + H+ + Hexadecanoate (n-C16:0) in the cytosol. Lysophospholipase L2 (2-acylglycerophosphoglycerol, n-C16:0), no gene assigned.
- 2-Acyl-sn-glycero-3-phosphoethanolamine (n-C16:0) + ATP + Hexadecanoate (n-C16:0) -> AMP + Phosphatidylethanolamine (dihexadecanoyl, n-C16:0) + Diphosphate in the cytosol. 2-acyl-glycerophospho-ethanolamine acyltransferase (n-C16:0) (EC 2.3.1.40), encoded by WP_082867841.1 or WP_082867853.1.
- 2-Acyl-sn-glycero-3-phosphoglycerol (n-C16:0) + ATP + Hexadecanoate (n-C16:0) -> AMP + Phosphatidylglycerol (dihexadecanoyl, n-C16:0) + Diphosphate in the cytosol. 2-acyl-glycerophospho-glycerol acyltransferase (n-C16:0), encoded by WP_082867841.1 or WP_082867853.1.
- 2-Acyl-sn-glycero-3-phosphoglycerol (n-C16:1) + H2O -> Glycerophosphoglycerol + H+ + Hexadecenoate (n-C16:1) in the cytosol. Lysophospholipase L2 (2-acylglycerophosphoglycerol, n-C16:1), no gene assigned.
- 2-Acyl-sn-glycero-3-phosphoethanolamine (n-C16:1) + ATP + Hexadecenoate (n-C16:1) -> AMP + Phosphatidylethanolamine (dihexadec-9enoyl, n-C16:1) + Diphosphate in the cytosol. 2-acyl-glycerophospho-ethanolamine acyltransferase (n-C16:1), encoded by WP_082867841.1 or WP_082867853.1.
- 2-Acyl-sn-glycero-3-phosphoglycerol (n-C16:1) + ATP + Hexadecenoate (n-C16:1) -> AMP + Phosphatidylglycerol (dihexadec-9-enoyl, n-C16:1) + Diphosphate in the cytosol. 2-acyl-glycerophospho-glycerol acyltransferase (n-C16:1), encoded by WP_082867841.1 or WP_082867853.1.
- 2-Acyl-sn-glycero-3-phosphoglycerol (n-C18:0) + H2O -> Glycerophosphoglycerol + H+ + Octadecanoate (n-C18:0) in the cytosol. Lysophospholipase L2 (2-acylglycerophosphoglycerol, n-C18:0), no gene assigned.
- 2-Acyl-sn-glycero-3-phosphoethanolamine (n-C18:0) + ATP + Octadecanoate (n-C18:0) -> AMP + Phosphatidylethanolamine (dioctadecanoyl, n-C18:0) + Diphosphate in the cytosol. 2-acyl-glycerophospho-ethanolamine acyltransferase (n-C18:0) (EC 2.3.1.40), encoded by WP_082867841.1 or WP_082867853.1.
- 2-Acyl-sn-glycero-3-phosphoglycerol (n-C18:0) + ATP + Octadecanoate (n-C18:0) -> AMP + Phosphatidylglycerol (dioctadecanoyl, n-C18:0) + Diphosphate in the cytosol. 2-acyl-glycerophospho-glycerol acyltransferase (n-C18:0), encoded by WP_082867841.1 or WP_082867853.1.
- 2-Acyl-sn-glycero-3-phosphoglycerol (n-C18:1) + H2O -> Glycerophosphoglycerol + H+ + Octadecenoate (n-C18:1) in the cytosol. Lysophospholipase L2 (2-acylglycerophosphoglycerol, n-C18:1), no gene assigned.
- 2-Acyl-sn-glycero-3-phosphoethanolamine (n-C18:1) + ATP + Octadecenoate (n-C18:1) -> AMP + Phosphatidylethanolamine (dioctadec-11-enoyl, n-C18:1) + Diphosphate in the cytosol. 2-acyl-glycerophospho-ethanolamine acyltransferase (n-C18:1), encoded by WP_082867841.1 or WP_082867853.1.
- 2-Acyl-sn-glycero-3-phosphoglycerol (n-C18:1) + ATP + Octadecenoate (n-C18:1) -> AMP + Phosphatidylglycerol (dioctadec-11-enoyl, n-C18:1) + Diphosphate in the cytosol. 2-acyl-glycerophospho-glycerol acyltransferase (n-C18:1), encoded by WP_082867841.1 or WP_082867853.1.
- H2O + 1,2-didodecanoyl-sn-glycerol 3-phosphate -> 1,2-Diacyl-sn-glycerol (didodecanoyl, n-C12:0) + Phosphate in the periplasm. Phosphatidate phosphatase (periplasmic, n-C12:0), no gene assigned.
- H2O + 1,2-ditetradecanoyl-sn-glycerol 3-phosphate -> 1,2-Diacyl-sn-glycerol (ditetradecanoyl, n-C14:0) + Phosphate in the periplasm. Phosphatidate phosphatase (periplasmic, n-C14:0), no gene assigned.
- H2O + 1,2-ditetradec-7-enoyl-sn-glycerol 3-phosphate -> 1,2-Diacyl-sn-glycerol (ditetradec-7-enoyl, n-C14:1) + Phosphate in the periplasm. Phosphatidate phosphatase (periplasmic, n-C14:1), no gene assigned.
- H2O + 1,2-dihexadecanoyl-sn-glycerol 3-phosphate -> 1,2-Diacyl-sn-glycerol (dihexadecanoyl, n-C16:0) + Phosphate in the periplasm. Phosphatidate phosphatase (periplasmic, n-C16:0) (EC 3.1.3.4), no gene assigned.
- H2O + 1,2-dihexadec-9-enoyl-sn-glycerol 3-phosphate -> 1,2-Diacyl-sn-glycerol (dihexadec-9-enoyl, n-C16:1) + Phosphate in the periplasm. Phosphatidate phosphatase (periplasmic, n-C16:1), no gene assigned.
- H2O + 1,2-dioctadecanoyl-sn-glycerol 3-phosphate -> 1,2-Diacyl-sn-glycerol (dioctadecanoyl, n-C18:0) + Phosphate in the periplasm. Phosphatidate phosphatase (periplasmic, n-C18:0), no gene assigned.
- H2O + 1,2-dioctadec-11-enoyl-sn-glycerol 3-phosphate -> 1,2-Diacyl-sn-glycerol (dioctadec-11-enoyl, n-C18:1) + Phosphate in the periplasm. Phosphatidate phosphatase (periplasmic, n-C18:1), no gene assigned.
- H2O + Phosphatidylglycerophosphate (didodecanoyl, n-C12:0) -> Phosphatidylglycerol (didodecanoyl, n-C12:0) + Phosphate in the periplasm. Phosphatidylglycerol phosphate phosphatase (periplasm, n-C14:0) (EC 3.1.3.27), no gene assigned.
- H2O + Phosphatidylglycerol (didodecanoyl, n-C12:0) -> 2-Acyl-sn-glycero-3-phosphoglycerol (n-C12:0) + Dodecanoate (n-C12:0) + H+ in the periplasm. Phospholipase A1 (phosphatidylglycerol, n-C12:0) (periplasm), no gene assigned.
- H2O + Phosphatidylglycerophosphate (ditetradecanoyl, n-C14:0) -> Phosphatidylglycerol (ditetradecanoyl, n-C14:0) + Phosphate in the periplasm. Phosphatidylglycerol phosphate phosphatase (periplasm, n-C14:0), no gene assigned.
- H2O + Phosphatidylglycerol (ditetradecanoyl, n-C14:0) -> 2-Acyl-sn-glycero-3-phosphoglycerol (n-C14:0) + H+ + Tetradecanoate (n-C14:0) in the periplasm. Phospholipase A1 (phosphatidylglycerol, n-C14:0) (periplasm), no gene assigned.
- H2O + Phosphatidylglycerophosphate (ditetradec-7-enoyl, n-C14:1) -> Phosphatidylglycerol (ditetradec-7-enoyl, n-C14:1) + Phosphate in the periplasm. Phosphatidylglycerol phosphate phosphatase (periplasm, n-C14:1), no gene assigned.
- H2O + Phosphatidylglycerol (ditetradec-7-enoyl, n-C14:1) -> 2-Acyl-sn-glycero-3-phosphoglycerol (n-C14:1) + H+ + Tetradecenoate (n-C14:1) in the periplasm. Phospholipase A1 (phosphatidylglycerol, n-C14:1) (periplasm), no gene assigned.
- H2O + Phosphatidylglycerophosphate (dihexadecanoyl, n-C16:0) -> Phosphatidylglycerol (dihexadecanoyl, n-C16:0) + Phosphate in the periplasm. Phosphatidylglycerol phosphate phosphatase (periplasm, n-C16:0) (EC 3.1.3.27), no gene assigned.
- H2O + Phosphatidylglycerol (dihexadecanoyl, n-C16:0) -> 2-Acyl-sn-glycero-3-phosphoglycerol (n-C16:0) + H+ + Hexadecanoate (n-C16:0) in the periplasm. Phospholipase A1 (phosphatidylglycerol, n-C16:0) (periplasm), no gene assigned.
- H2O + Phosphatidylglycerophosphate (dihexadec-9-enoyl, n-C16:1) -> Phosphatidylglycerol (dihexadec-9-enoyl, n-C16:1) + Phosphate in the periplasm. Phosphatidylglycerol phosphate phosphatase (periplasm, n-C16:1) (EC 3.1.3.27), no gene assigned.
- H2O + Phosphatidylglycerol (dihexadec-9-enoyl, n-C16:1) -> 2-Acyl-sn-glycero-3-phosphoglycerol (n-C16:1) + H+ + Hexadecenoate (n-C16:1) in the periplasm. Phospholipase A1 (phosphatidylglycerol, n-C16:1) (periplasm), no gene assigned.
- H2O + Phosphatidylglycerophosphate (dioctadecanoyl, n-C18:0) -> Phosphatidylglycerol (dioctadecanoyl, n-C18:0) + Phosphate in the periplasm. Phosphatidylglycerol phosphate phosphatase (periplasm, n-C18:0) (EC 3.1.3.27), no gene assigned.
- H2O + Phosphatidylglycerol (dioctadecanoyl, n-C18:0) -> 2-Acyl-sn-glycero-3-phosphoglycerol (n-C18:0) + H+ + Octadecanoate (n-C18:0) in the periplasm. Phospholipase A1 (phosphatidylglycerol, n-C18:0) (periplasm), no gene assigned.
- H2O + Phosphatidylglycerophosphate (dioctadec-11-enoyl, n-C18:1) -> Phosphatidylglycerol (dioctadec-11-enoyl, n-C18:1) + Phosphate in the periplasm. Phosphatidylglycerol phosphate phosphatase (periplasm, n-C18:1) (EC 3.1.3.27), no gene assigned.
- H2O + Phosphatidylglycerol (dioctadec-11-enoyl, n-C18:1) -> 2-Acyl-sn-glycero-3-phosphoglycerol (n-C18:1) + H+ + Octadecenoate (n-C18:1) in the periplasm. Phospholipase A1 (phosphatidylglycerol, n-C18:1) (periplasm), no gene assigned.
- H2O + Phosphatidylethanolamine (didodecanoyl, n-C12:0) -> 2-Acyl-sn-glycero-3-phosphoethanolamine (n-C12:0) + Dodecanoate (n-C12:0) + H+ in the periplasm. Phospholipase A1 (phosphatidylethanolamine, n-C12:0) (periplasm), no gene assigned.
- H2O + Phosphatidylethanolamine (ditetradecanoyl, n-C14:0) -> 2-Acyl-sn-glycero-3-phosphoethanolamine (n-C14:0) + H+ + Tetradecanoate (n-C14:0) in the periplasm. Phospholipase A1 (phosphatidylethanolamine, n-C14:0) (periplasm), no gene assigned.
- H2O + Phosphatidylethanolamine (ditetradec-7-enoyl, n-C14:1) -> 2-Acyl-sn-glycero-3-phosphoethanolamine (n-C14:1) + H+ + Tetradecenoate (n-C14:1) in the periplasm. Phospholipase A1 (phosphatidylethanolamine, n-C14:1) (periplasm), no gene assigned.
- H2O + Phosphatidylethanolamine (dihexadecanoyl, n-C16:0) -> 2-Acyl-sn-glycero-3-phosphoethanolamine (n-C16:0) + H+ + Hexadecanoate (n-C16:0) in the periplasm. Phospholipase A1 (phosphatidylethanolamine, n-C16:0) (periplasm) (EC 3.1.1.32), no gene assigned.
- H2O + Phosphatidylethanolamine (dihexadec-9enoyl, n-C16:1) -> 2-Acyl-sn-glycero-3-phosphoethanolamine (n-C16:1) + H+ + Hexadecenoate (n-C16:1) in the periplasm. Phospholipase A1 (phosphatidylethanolamine, n-C16:1) (periplasm), no gene assigned.
- H2O + Phosphatidylethanolamine (dioctadecanoyl, n-C18:0) -> 2-Acyl-sn-glycero-3-phosphoethanolamine (n-C18:0) + H+ + Octadecanoate (n-C18:0) in the periplasm. Phospholipase A1 (phosphatidylethanolamine, n-C18:0) (periplasm) (EC 3.1.1.32), no gene assigned.
- H2O + Phosphatidylethanolamine (dioctadec-11-enoyl, n-C18:1) -> 2-Acyl-sn-glycero-3-phosphoethanolamine (n-C18:1) + H+ + Octadecenoate (n-C18:1) in the periplasm. Phospholipase A1 (phosphatidylethanolamine, n-C18:1) (periplasm), no gene assigned.

Genes: WP_082867841.1, WP_082867853.1, WP_066662338.1, WP_082867889.1, WP_066664826.1, WP_082867893.1, WP_066661752.1, WP_066662339.1, WP_066662455.1, WP_066662518.1, WP_066665250.1